Pantothenate/CoA biosynthesis in Longicatena caecimuris 3BBH23

Genome GCF_018406465.1 (Erysipelotrichia); 4 of 13 orthologous groups present.

- PanE, Ketopantoate reductase (COG1893; EC 1.1.1.169): KJS44_RS11690 (WP_008687017.1, 310 aa)
  (R)-pantoate + NADP(+) = 2-dehydropantoate + NADPH + H(+)
- CoaBC, Phosphopantothenoylcysteine synthetase (COG0452; EC 4.1.1.36;EC 6.3.2.5): KJS44_RS10955 (WP_008687332.1, 402 aa)
  N-[(R)-4-phosphopantothenoyl]-L-cysteine + H(+) = (R)-4'-phosphopantetheine + CO2; (R)-4'-phosphopantothenate + L-cysteine + CTP = N-[(R)-4-phosphopantothenoyl]-L-cysteine + CMP + diphosphate + H(+)
- CoaD, Phosphopantetheine adenylyltransferase (COG0669; EC 2.7.7.3): KJS44_RS08240 (WP_008688011.1, 163 aa)
  (R)-4'-phosphopantetheine + ATP + H(+) = 3'-dephospho-CoA + diphosphate
- CoaE, Dephospho-CoA kinase (COG0237; EC 2.7.1.24): KJS44_RS08500 (WP_008687939.1, 195 aa)
  3'-dephospho-CoA + ATP = ADP + CoA + H(+)
Not found in this genome: PanB (COG0413), PanD (COG0853), GadA (COG0076), PanC (COG0414), aPPS (COG1701), CoaA (COG1072), PanK (COG5146), PoK (COG1829), CAB4 (COG1019)
